Organism: Bacteroides pyogenes. Proteins placed by automatic annotation (unreviewed entries).

Sub-pathway: menaquinol from 1,4-dihydroxy-2-naphthoate
Step 1 of 2: 1,4-dihydroxy-2-naphthoate polyprenyltransferase (EC 2.5.1.74). Genes: menA (FNJ60_13865, A0A5D3EJA1)
  an all-trans-polyprenyl diphosphate + 1,4-dihydroxy-2-naphthoate + H(+) = a 2-demethylmenaquinol + CO2 + diphosphate [RHEA:26478]
Step 2 of 2: demethylmenaquinone methyltransferase (EC 2.1.1.163). Genes: ubiE (FNJ60_01995, A0A5D3FV51)
  a 2-demethylmenaquinol + S-adenosyl-L-methionine = a menaquinol + S-adenosyl-L-homocysteine + H(+) [RHEA:42640]

Not placed at a step:
Member: 2-succinyl-5-enolpyruvyl-6-hydroxy-3-cyclohexene-1-carboxylic-acid synthase (EC 2.2.1.9). Genes: menD (FNJ60_02180, A0A5D3ESR2)
  isochorismate + 2-oxoglutarate + H(+) = 5-enolpyruvoyl-6-hydroxy-2-succinyl-cyclohex-3-ene-1-carboxylate + CO2 [RHEA:25593]
Member: 1,4-dihydroxy-2-naphthoyl-CoA synthase (EC 4.1.3.36). Genes: menB (FNJ60_02185, A0A5D3EI99)
  2-succinylbenzoyl-CoA + H(+) = 1,4-dihydroxy-2-naphthoyl-CoA + H2O [RHEA:26562]

Pathway: menaquinone biosynthesis (quinol/quinone metabolism) in Bacteroides pyogenes.
